Alpha-ribazole biosynthesis in Oceanisphaera profunda

Class: Nucleoside biosynthesis. Proteins placed by automatic annotation (unreviewed entries).

Sub-pathway: alpha-ribazole from 5,6-dimethylbenzimidazole
Step 1 of 2: nicotinate-nucleotide--dimethylbenzimidazole phosphoribosyltransferase (EC 2.4.2.21). Genes: cobT (CBP31_02280, A0A1Y0D247)
  5,6-dimethylbenzimidazole + nicotinate beta-D-ribonucleotide = alpha-ribazole 5'-phosphate + nicotinate + H(+) [RHEA:11196]
